RNA Polymerase I Transcription Termination

Organism: Mus musculus
Source: Reactome R-MMU-73863; GO: termination of RNA polymerase I transcription (GO:0006363)

Inferred computationally, by protein orthology, from the curated human pathway; names of forms and residue numbers follow that pathway's proteins.

PMID: 14969726

Part of: RNA Polymerase I Transcription

Steps:

Step 1: PTRF Binds the Polymerase I Transcription Complex/Nascent Pre rRNA Complex paused at the TTF-I:Sal Box
Inputs: Cavin1 + RNA Polymerase I:rRNATranscript:TTF-1:Sal Box Complex
Outputs: PTRF:Polymerase I/Nascent Pre rRNA Complex:TTF-I:Sal Box
Location: nucleoplasm
Where:
  RNA Polymerase I:rRNATranscript:TTF-1:Sal Box Complex = complex of RNA Polymerase I promoter escape complex, Ghost homologue of nascent pre-rRNA transcript, TTF-I:Sal Box
  RNA Polymerase I promoter escape complex = complex of RNA Polymerase I Holoenzyme, Acetylated SL1, TFIIH, UBTF
  RNA Polymerase I Holoenzyme = complex of POLR1C, POLR1E, POLR2L, ZNRD1 (Polr1h), POLR2F, POLR2K, Polr1g, Ghost homologue of POLR1D, POLR1B, POLR1A, POLR2E, Polr1f, POLR2H
  Acetylated SL1 = complex of TAF1D, Ac-TAF1B (Taf1b), TAF1C, TBP, TAF1A
  Ac-TAF1B (Taf1b): with N6-acetyl-L-lysine
  TFIIH = complex of GTF2H1, GTF2H3, GTF2H5, GTF2H4, CAK, ERCC2, ERCC3, GTF2H2
  CAK = complex of CDK7, CCNH, MNAT1
  TTF-I:Sal Box = complex of TTF1, Ghost homologue of Sal Box
  PTRF:Polymerase I/Nascent Pre rRNA Complex:TTF-I:Sal Box = complex of Cavin1, RNA Polymerase I:rRNATranscript:TTF-1:Sal Box Complex
PMID: 9582279

Genes (30): Cavin1, Ccnh, Cdk7, Ercc2, Ercc3, Gtf2h1, Gtf2h2, Gtf2h3, Gtf2h4, Gtf2h5, Mnat1, Polr1a, Polr1b, Polr1c, Polr1e, Polr1f, Polr1g, Polr1h, Polr2e, Polr2f, Polr2h, Polr2k, Polr2l, Taf1a, Taf1b, Taf1c, Taf1d, Tbp, Ttf1, Ubtf